Pathway: Prodigiosin biosynthesis - Myxococcus xanthus
KEGG pathway mxa00333
Organism: Myxococcus xanthus (Prokaryotes > Bacteria > Myxococcota > Myxococcus)
The steps and any description are KEGG's general ones. This genome's genes are matched to them by orthology.
Class: Metabolism > Biosynthesis of other secondary metabolites

Reactions:
* L-Proline => L-Prolyl-[pcp]. L-Proline + Peptidyl-carrier protein + ATP <=> L-Prolyl-[pcp] + AMP + Diphosphate (R06746, EC 6.2.1.53). Catalysed by L-proline---[L-prolyl-carrier protein] ligase: MXAN_4305.
* L-Prolyl-[pcp] => Pyrrole-2-carbonyl-[pcp]. L-Prolyl-[pcp] + 2 Electron-transferring flavoprotein <=> Pyrrole-2-carbonyl-[pcp] + 2 Reduced electron-transferring flavoprotein (R06747, EC 1.3.8.14). Catalysed by L-prolyl-PCP dehydrogenase: MXAN_4304.
* Malonyl-CoA => Dodecanoyl-[acyl-carrier protein]. Malonyl-CoA + Acetyl-CoA <=> Dodecanoyl-[acyl-carrier protein] (R11671). Catalysed by 3-oxoacyl-[acyl-carrier protein] reductase: fabG (MXAN_4770), MXAN_0211, MXAN_0915, MXAN_4370, MXAN_6399, MXAN_6398, MXAN_7244, socA (MXAN_5208); [acyl-carrier-protein] S-malonyltransferase: fabD (MXAN_4771).
